# Tcea3
Organism: Mus musculus (translated from human by orthology)
Identifier: P23881
Protein name: Transcription elongation factor A protein 3

Regulation collected from pathway and interaction resources:
Ar (Androgen receptor) regulates transcription of Tcea3 [HTRIdb; PMID 20610535]
Esr2 (Estrogen receptor beta) regulates transcription of Tcea3 [PAZAR; PMID 21235772]